Pathway: Pathogenic Escherichia coli infection - Pectobacterium atrosepticum JG10-08
KEGG pathway patr05130
Organism: Pectobacterium atrosepticum JG10-08 (Prokaryotes > Bacteria > Enterobacteria > Pectobacterium)
Derived from the reference map by orthology, which does not show that the pathway is active here.
Class: Human Diseases > Infectious disease: bacterial

Genes:
* EV46_11280: glyceraldehyde-3-phosphate dehydrogenase [K00134; EC 1.2.1.12]
